Organism: Parashewanella curva. Proteins placed by automatic annotation (unreviewed entries).

Sub-pathway: 7,8-dihydroneopterin triphosphate from GTP
Step 1 of 1: GTP cyclohydrolase I (EC 3.5.4.16). Genes: folE (D5018_14780, A0A3L8PVW9)
  GTP + H2O = 7,8-dihydroneopterin 3'-triphosphate + formate + H(+) [RHEA:17473]

Pathway: 7,8-dihydroneopterin triphosphate biosynthesis (cofactor biosynthesis) in Parashewanella curva.
